Pseudomonas chlororaphis subsp. piscium PCL1391

Carbohydrate-active enzymes of this genome, by CAZy family (locus or protein name [GenBank protein]).
Taxonomy ID: 1513890
Lineage: cellular organisms; Bacteria; Pseudomonadati; Pseudomonadota; Gammaproteobacteria; Pseudomonadales; Pseudomonadaceae; Pseudomonas; Pseudomonas chlororaphis group; Pseudomonas chlororaphis
Glycoside Hydrolases (GH) in 36 proteins; GlycosylTransferases (GT) in 50 proteins; Polysaccharide Lyases (PL) in 3 proteins; Carbohydrate Esterases (CE) in 4 proteins; Auxiliary Activitys (AA) in 3 proteins; Carbohydrate-Binding Modules (CBM) in 10 proteins

GH3 (2): C4K33_1978 [AZC62480.1]; C4K33_1372 [AZC61881.1]
GH13 (4): C4K33_4973 [AZC65442.1]; C4K33_2861 [AZC63353.1]; C4K33_2852 [AZC63344.1]; C4K33_2853 [AZC63345.1]
GH17 (1): C4K33_1721 [AZC62228.1]
GH17+GT2 (1): C4K33_1164 [AZC61675.1]
GH18 (1): C4K33_3298 [AZC63790.1]
GH18+CBM12 (1): C4K33_2063 [AZC62556.1]
GH19 (2): C4K33_1252 [AZC61763.1]; C4K33_1249 (fragment) [AZC61760.1]
GH23 (4): C4K33_1073 [AZC61584.1]; C4K33_2313 [AZC62805.1]; C4K33_4378 [AZC64856.1]; C4K33_1964 [AZC62466.1]
GH23+CBM50+CBM50 (1): C4K33_2738 [AZC63230.1]
GH39 (1): C4K33_5315 [AZC65776.1]
GH50 (1): C4K33_1305 [AZC61814.1]
GH68 (1): C4K33_5031 [AZC65499.1]
GH73 (1): C4K33_1618 [AZC62125.1]
GH77 (1): C4K33_2862 [AZC63354.1]
GH102 (1): C4K33_5778 [AZC66225.1]
GH103 (2): C4K33_5465 [AZC65922.1]; C4K33_5472 [AZC65929.1]
GH186 (2): C4K33_0420 [AZC60941.1]; C4K33_1113 [AZC61624.1]
GHnc (5): C4K33_0255 [AZC60778.1]; C4K33_2989 [AZC63481.1]; C4K33_3772 [AZC64261.1]; C4K33_1817 [AZC62320.1]; C4K33_5471 [AZC65928.1]
GT2 (10): C4K33_0185 [AZC60709.1]; C4K33_0483 [AZC61004.1]; C4K33_1029 [AZC61540.1]; C4K33_0421 [AZC60942.1]; C4K33_5311 [AZC65772.1]; C4K33_2979 [AZC63471.1]; C4K33_3008 [AZC63500.1]; C4K33_4945 [AZC65414.1]; C4K33_2978 [AZC63470.1]; C4K33_3029 [AZC63521.1]
GT2+GT2 (2): C4K33_1629 [AZC62136.1]; C4K33_1621 [AZC62128.1]
GT4 (16): C4K33_0514 [AZC61035.1]; C4K33_6188 [AZC66635.1]; C4K33_6183 [AZC66630.1]; C4K33_6189 [AZC66636.1]; C4K33_6184 [AZC66631.1]; C4K33_0525 [AZC61046.1]; C4K33_2981 [AZC63473.1]; C4K33_6187 [AZC66634.1]; C4K33_5316 [AZC65777.1]; C4K33_0520 [AZC61041.1]; C4K33_4409 (fragment) [AZC64887.1]; C4K33_4403 [AZC64881.1]; C4K33_5317 [AZC65778.1]; C4K33_0953 [AZC61464.1]; C4K33_4817 [AZC65286.1]; C4K33_5314 [AZC65775.1]
GT5 (1): C4K33_2864 [AZC63356.1]
GT9 (2): C4K33_0513 [AZC61034.1]; C4K33_0512 [AZC61033.1]
GT19 (1): C4K33_1187 [AZC61698.1]
GT28 (1): C4K33_5082 [AZC65550.1]
GT30 (1): C4K33_0538 [AZC61059.1]
GT35 (1): C4K33_0399 [AZC60920.1]
GT51 (4): C4K33_0451 [AZC60972.1]; C4K33_5840 [AZC66287.1]; C4K33_5272 [AZC65733.1]; C4K33_0685 [AZC61204.1]
GT73 (1): C4K33_5664 (fragment) [AZC66111.1]
GT83 (1): C4K33_3026 [AZC63518.1]
GT104 (1): C4K33_4354 [AZC64832.1]
GT119 (2): C4K33_5083 [AZC65551.1]; C4K33_5473 [AZC65930.1]
GT121 (2): C4K33_0527 [AZC61048.1]; C4K33_2980 [AZC63472.1]
GTnc (3): C4K33_1633 [AZC62140.1]; C4K33_0523 [AZC61044.1]; C4K33_3325 [AZC63817.1]
PL5 (1): C4K33_1023 [AZC61534.1]
PL7 (1): C4K33_5767 [AZC66214.1]
PLnc (1): C4K33_4404 [AZC64882.1]
CE4 (1): C4K33_4475 [AZC64953.1]
CE4+GH153 (1): C4K33_0184 [AZC60708.1]
CE9 (1): C4K33_1079 [AZC61590.1]
CE11 (1): C4K33_5076 [AZC65544.1]
AA10 (2): C4K33_2062 [AZC62555.1]; C4K33_3299 [AZC63791.1]
AA10+CBM73 (1): C4K33_5177 [AZC65644.1]
CBM48+GH13 (3): C4K33_2854 [AZC63346.1]; C4K33_2863 [AZC63355.1]; C4K33_2859 [AZC63351.1]
CBM50 (4): C4K33_1205 [AZC61716.1]; C4K33_0567 [AZC61088.1]; C4K33_0309 [AZC60832.1]; C4K33_0022 [AZC60552.1]